A KEGG organism pathway
Organism: Chromobacterium rhizoryzae (Prokaryotes > Bacteria > Betaproteobacteria > Chromobacterium)
The steps and any description are KEGG's general ones. This genome's genes are matched to them by orthology.

[Reaction sequence 1 (genes listed for only part of it)]
(1) GTP => Formamidopyrimidine nucleoside triphosphate. GTP + H2O <=> Formamidopyrimidine nucleoside triphosphate (R00428, EC 3.5.4.16). Catalysed by GTP cyclohydrolase IA: D1345_06200, folE (D1345_14925); GTP cyclohydrolase IB: D1345_05835.
(2) Formamidopyrimidine nucleoside triphosphate => 2,5-Diaminopyrimidine nucleoside triphosphate. Formamidopyrimidine nucleoside triphosphate + H2O <=> 2,5-Diaminopyrimidine nucleoside triphosphate + Formate (R05046, EC 3.5.4.16). Catalysed by GTP cyclohydrolase IA: D1345_06200, folE; GTP cyclohydrolase IB: D1345_05835.
(3) 2,5-Diaminopyrimidine nucleoside triphosphate <=> 2,5-Diamino-6-(5'-triphosphoryl-3',4'-trihydroxy-2'-oxopentyl)-amino-4-oxopyrimidine (R05048, EC 3.5.4.16). Catalysed by GTP cyclohydrolase IA: D1345_06200, folE; GTP cyclohydrolase IB: D1345_05835.
(4) 2,5-Diamino-6-(5'-triphosphoryl-3',4'-trihydroxy-2'-oxopentyl)-amino-4-oxopyrimidine => 7,8-Dihydroneopterin 3'-triphosphate. 7,8-Dihydroneopterin 3'-triphosphate + H2O <=> 2,5-Diamino-6-(5'-triphosphoryl-3',4'-trihydroxy-2'-oxopentyl)-amino-4-oxopyrimidine (R04639, EC 3.5.4.16). Catalysed by GTP cyclohydrolase IA: D1345_06200, folE; GTP cyclohydrolase IB: D1345_05835.
(5) 7,8-Dihydroneopterin 3'-triphosphate => Dihydroneopterin phosphate. 7,8-Dihydroneopterin 3'-triphosphate + H2O <=> Dihydroneopterin phosphate + Diphosphate (R04638, EC 3.6.1.67). Catalysed by dihydroneopterin triphosphate diphosphatase: D1345_10205.
(6) Dihydroneopterin phosphate => 7,8-Dihydroneopterin. Reaction R04621. No gene is listed for this step.
- Alternative to steps 5-6: 7,8-Dihydroneopterin 3'-triphosphate => 7,8-Dihydroneopterin. 7,8-Dihydroneopterin 3'-triphosphate + 3 H2O <=> 7,8-Dihydroneopterin + 3 Orthophosphate (R04620, EC 3.1.3.1). Catalysed by alkaline phosphatase: D1345_14475, D1345_14480; alkaline phosphatase D: D1345_12580, D1345_01490.
(7) 7,8-Dihydroneopterin => 6-(Hydroxymethyl)-7,8-dihydropterin. 7,8-Dihydroneopterin <=> Glycolaldehyde + 6-(Hydroxymethyl)-7,8-dihydropterin (R03504, EC 4.1.2.25). Catalysed by 7,8-dihydroneopterin aldolase/epimerase/oxygenase: D1345_03590.
(8) 6-(Hydroxymethyl)-7,8-dihydropterin => 6-Hydroxymethyl-7,8-dihydropterin diphosphate. ATP + 6-(Hydroxymethyl)-7,8-dihydropterin <=> AMP + 6-Hydroxymethyl-7,8-dihydropterin diphosphate (R03503, EC 2.7.6.3). Catalysed by 2-amino-4-hydroxy-6-hydroxymethyldihydropteridine diphosphokinase: folK (D1345_06730).
(9) From the product of step 7: 6-(Hydroxymethyl)-7,8-dihydropterin => Dihydropteroate. 6-(Hydroxymethyl)-7,8-dihydropterin + 4-Aminobenzoate <=> Dihydropteroate + H2O (R03066, EC 2.5.1.15). Catalysed by dihydropteroate synthase: folP (D1345_18900).
(10) From the product of step 8: 6-Hydroxymethyl-7,8-dihydropterin diphosphate => Dihydropteroate. 6-Hydroxymethyl-7,8-dihydropterin diphosphate + 4-Aminobenzoate <=> Diphosphate + Dihydropteroate (R03067, EC 2.5.1.15). Catalysed by dihydropteroate synthase: folP.
(11) Dihydropteroate => Dihydrofolate. ATP + Dihydropteroate + L-Glutamate <=> ADP + Orthophosphate + Dihydrofolate (R02237, EC 6.3.2.12, 6.3.2.17). Catalysed by dihydrofolate synthase / folylpolyglutamate synthase: D1345_11205.
(12) Dihydrofolate <=> Tetrahydrofolate. Tetrahydrofolate + NAD+ <=> Dihydrofolate + NADH + H+ (R00936, EC 1.5.1.3). Catalysed by dihydrofolate reductase: D1345_17770. Alternatively: Tetrahydrofolate + NADP+ <=> Dihydrofolate + NADPH + H+ (R00939, EC 1.5.1.3). Catalysed by dihydrofolate reductase: D1345_17770.

[Reaction sequence 2]
(1) GTP => Formamidopyrimidine nucleoside triphosphate. Reaction R00428 (D1345_06200, folE, D1345_05835), as in step 1 of reaction sequence 1.
(2) Formamidopyrimidine nucleoside triphosphate => 2,5-Diaminopyrimidine nucleoside triphosphate. Reaction R05046 (D1345_06200, folE, D1345_05835), as in step 2 of reaction sequence 1.
(3) 2,5-Diaminopyrimidine nucleoside triphosphate => 2,5-Diamino-6-(5'-triphosphoryl-3',4'-trihydroxy-2'-oxopentyl)-amino-4-oxopyrimidine. Reaction R05048 (D1345_06200, folE, D1345_05835), as in step 3 of reaction sequence 1.
(4) 2,5-Diamino-6-(5'-triphosphoryl-3',4'-trihydroxy-2'-oxopentyl)-amino-4-oxopyrimidine => 7,8-Dihydroneopterin 3'-triphosphate. Reaction R04639 (D1345_06200, folE, D1345_05835), as in step 4 of reaction sequence 1.
(5) 7,8-Dihydroneopterin 3'-triphosphate => 6-Carboxy-5,6,7,8-tetrahydropterin. 7,8-Dihydroneopterin 3'-triphosphate + H2O <=> 6-Carboxy-5,6,7,8-tetrahydropterin + Acetaldehyde + Triphosphate (R09959, EC 4.1.2.50). Catalysed by 6-pyruvoyltetrahydropterin/6-carboxytetrahydropterin synthase: D1345_15405.
(6) 6-Carboxy-5,6,7,8-tetrahydropterin => 7-Carboxy-7-carbaguanine. 6-Carboxy-5,6,7,8-tetrahydropterin <=> 7-Carboxy-7-carbaguanine + Ammonia (R10002, EC 4.3.99.3). Catalysed by 7-carboxy-7-deazaguanine synthase: queE (D1345_15410).
(7) 7-Carboxy-7-carbaguanine => 7-Cyano-7-carbaguanine. 2 ATP + Ammonia + 7-Carboxy-7-carbaguanine <=> 2 AMP + 2 Diphosphate + 7-Cyano-7-carbaguanine (R09978, EC 6.3.4.20). Catalysed by 7-cyano-7-deazaguanine synthase: queC (D1345_15400).
(8) 7-Cyano-7-carbaguanine => 7-Aminomethyl-7-carbaguanine. 7-Aminomethyl-7-carbaguanine + 2 NADP+ <=> 7-Cyano-7-carbaguanine + 2 NADPH + 2 H+ (R07605, EC 1.7.1.13). Catalysed by 7-cyano-7-deazaguanine reductase: queF (D1345_03270).

[Reaction sequence 3]
(1) GTP => (8S)-3',8-Cyclo-7,8-dihydroguanosine 5'-triphosphate. GTP + S-Adenosyl-L-methionine + Reduced acceptor <=> (8S)-3',8-Cyclo-7,8-dihydroguanosine 5'-triphosphate + 5'-Deoxyadenosine + L-Methionine + Acceptor (R09394, EC 4.1.99.22). Catalysed by GTP 3',8-cyclase: moaA (D1345_05875).
(2) (8S)-3',8-Cyclo-7,8-dihydroguanosine 5'-triphosphate => Precursor Z. (8S)-3',8-Cyclo-7,8-dihydroguanosine 5'-triphosphate + H2O <=> Precursor Z + Diphosphate (R11372, EC 4.6.1.17). Catalysed by cyclic pyranopterin monophosphate synthase: moaC (D1345_01305).
(3) Precursor Z => Molybdopterin. Precursor Z + 2 Thiocarboxy-[sulfur-carrier protein] <=> Molybdopterin + 2 Sulfur-carrier protein (R09395, EC 2.8.1.12). Catalysed by molybdopterin synthase catalytic subunit: moaE (D1345_22390).
(4) Molybdopterin => Adenylated molybdopterin. ATP + Molybdopterin <=> Diphosphate + Adenylated molybdopterin (R09726, EC 2.7.7.75). Catalysed by molybdopterin adenylyltransferase: D1345_14015.
(5) Adenylated molybdopterin => Molybdoenzyme molybdenum cofactor. Adenylated molybdopterin + Molybdate <=> Molybdoenzyme molybdenum cofactor + AMP + H2O (R09735, EC 2.10.1.1). Catalysed by molybdopterin molybdotransferase: D1345_07360.

[Further reactions]
- GTP => 2,5-Diamino-6-(5-phospho-D-ribosylamino)pyrimidin-4(3H)-one. GTP + 4 H2O <=> Formate + 2,5-Diamino-6-(5-phospho-D-ribosylamino)pyrimidin-4(3H)-one + 2 Orthophosphate (R00425, EC 3.5.4.25). Catalysed by GTP cyclohydrolase II: ribA (D1345_08125); 3,4-dihydroxy 2-butanone 4-phosphate synthase / GTP cyclohydrolase II: D1345_11710.
- 7,8-Dihydroneopterin 3'-triphosphate => 6-Pyruvoyltetrahydropterin. 7,8-Dihydroneopterin 3'-triphosphate <=> 6-Pyruvoyltetrahydropterin + Triphosphate (R04286, EC 4.2.3.12). Catalysed by 6-pyruvoyltetrahydropterin/6-carboxytetrahydropterin synthase: D1345_15405.
- 7,8-Dihydroneopterin => 7,8-Dihydroxanthopterin. 7,8-Dihydroneopterin + Oxygen <=> 7,8-Dihydroxanthopterin + Formate + Glycolaldehyde (R11037, EC 1.13.11.81). Catalysed by 7,8-dihydroneopterin aldolase/epimerase/oxygenase: D1345_03590.
- 7,8-Dihydroneopterin <=> 7,8-Dihydromonapterin (R11073, EC 5.1.99.8). Catalysed by 7,8-dihydroneopterin aldolase/epimerase/oxygenase: D1345_03590.
- 4-(beta-D-Ribofuranosyl)aniline 5'-phosphate + 6-Hydroxymethyl-7,8-dihydropterin diphosphate => N-[(7,8-Dihydropterin-6-yl)methyl]-4-(beta-D-ribofuranosyl)aniline 5'-phosphate. 6-Hydroxymethyl-7,8-dihydropterin diphosphate + 4-(beta-D-Ribofuranosyl)aniline 5'-phosphate <=> N-[(7,8-Dihydropterin-6-yl)methyl]-4-(beta-D-ribofuranosyl)aniline 5'-phosphate + Diphosphate (R10339, EC 2.5.1.105). Catalysed by 7,8-dihydropterin-6-yl-methyl-4-(beta-D-ribofuranosyl)aminobenzene 5'-phosphate synthase: D1345_06545.
- Dihydrofolate <=> Folate. Dihydrofolate + NAD+ <=> Folate + NADH + H+ (R02235, EC 1.5.1.3). Catalysed by dihydrofolate reductase: D1345_17770.
- Folate => Tetrahydrofolate. Tetrahydrofolate + 2 NAD+ <=> Folate + 2 NADH + 2 H+ (R00937, EC 1.5.1.3). Catalysed by dihydrofolate reductase: D1345_17770.
- Tetrahydrofolate <=> THF-L-glutamate. ATP + Tetrahydrofolate + L-Glutamate <=> ADP + Orthophosphate + THF-L-glutamate (R00942, EC 6.3.2.17). Catalysed by dihydrofolate synthase / folylpolyglutamate synthase: D1345_11205.
- Folate => Tetrahydrofolate. Tetrahydrofolate + 2 NADP+ <=> Folate + 2 NADPH + 2 H+ (R00940, EC 1.5.1.3). Catalysed by dihydrofolate reductase: D1345_17770.
- Dihydrofolate <=> Folate. Dihydrofolate + NADP+ <=> Folate + NADPH + H+ (R02236, EC 1.5.1.3). Catalysed by dihydrofolate reductase: D1345_17770.
- Tetrahydrobiopterin => 4a-Hydroxytetrahydrobiopterin. L-Phenylalanine + Tetrahydrobiopterin + Oxygen <=> L-Tyrosine + 4a-Hydroxytetrahydrobiopterin (R07211, EC 1.14.16.1). Catalysed by phenylalanine-4-hydroxylase: D1345_15465.
- 4a-Hydroxytetrahydrobiopterin => Dihydrobiopterin. 4a-Hydroxytetrahydrobiopterin <=> Dihydrobiopterin + H2O (R04734, EC 4.2.1.96). Catalysed by 4a-hydroxytetrahydrobiopterin dehydratase: D1345_12135.
- 7,8-Dihydrobiopterin => Tetrahydrobiopterin. Tetrahydrobiopterin + NADP+ <=> 7,8-Dihydrobiopterin + NADPH + H+ (R11765, EC 1.5.1.3, 1.5.1.33). Catalysed by dihydrofolate reductase: D1345_17770; pteridine reductase: D1345_02445.
- Molybdoenzyme molybdenum cofactor => Guanylyl molybdenum cofactor. Molybdoenzyme molybdenum cofactor + GTP <=> Guanylyl molybdenum cofactor + Diphosphate (R11581, EC 2.7.7.77). Catalysed by molybdenum cofactor guanylyltransferase: mobA (D1345_22385).
- 4-Amino-4-deoxychorismate => 4-Aminobenzoate. 4-Amino-4-deoxychorismate <=> 4-Aminobenzoate + Pyruvate (R05553, EC 4.1.3.38). Catalysed by 4-amino-4-deoxychorismate lyase: D1345_05140.
- Biopterin => Tetrahydrobiopterin. Tetrahydrobiopterin + 2 NADP+ <=> Biopterin + 2 NADPH + 2 H+ (R01812, EC 1.5.1.33). Catalysed by pteridine reductase: D1345_02445.
- Biopterin => 7,8-Dihydrobiopterin. 7,8-Dihydrobiopterin + NADP+ <=> Biopterin + NADPH + H+ (R12644, EC 1.5.1.33). Catalysed by pteridine reductase: D1345_02445.
- Chorismate => 4-Amino-4-deoxychorismate. Chorismate + 2 L-Glutamine + H2O <=> 4-Amino-4-deoxychorismate + 2 L-Glutamate + Ammonia (R12939, EC 2.6.1.123). Catalysed by 4-amino-4-deoxychorismate synthase (2-amino-4-deoxychorismate-forming) component I: D1345_05135.
- THF-polyglutamate <=> THF-polyglutamate. ATP + THF-polyglutamate(n) + L-Glutamate <=> ADP + Orthophosphate + THF-polyglutamate(n+1) (R04241, EC 6.3.2.17). Catalysed by dihydrofolate synthase / folylpolyglutamate synthase: D1345_11205.

Name of this pathway: Folate biosynthesis - Chromobacterium rhizoryzae
KEGG pathway crz00790
Class: Metabolism > Metabolism of cofactors and vitamins

[Modules complete in this genome]
- Tetrahydrofolate biosynthesis, GTP => THF (M00126)
- Molybdenum cofactor biosynthesis, GTP => molybdenum cofactor (M00880)
- PreQ1 biosynthesis, GTP => 7-Aminomethyl-7-deazaguanine (M00988)
